Organism: Homo sapiens
Evidence: text mining, prediction, high-throughput screens or automatic expansion of pathway diagrams; not curated as such by hand

Text-mined or predicted regulation:
1. NR0B1 (Nuclear receptor subfamily 0 group B member 1) represses transcription of [this gene product] [ExTRI, GEREDB; PMID 11248736, 15879363]
2. DNMT1 (DNA (cytosine-5)-methyltransferase 1) induces transcription of [this gene product] [ExTRI; PMID 15879363]
3. FOSB+JUN complex induces transcription of [this gene product] [ExTRI; PMID 11248700]
4. FOSB+JUNB complex induces transcription of [this gene product] [ExTRI; PMID 11248700]
5. FOSB+JUND complex induces transcription of [this gene product] [ExTRI; PMID 11248700]
6. FOSL1+JUN complex induces transcription of [this gene product] [ExTRI; PMID 11248700]
7. FOSL1+JUNB complex induces transcription of [this gene product] [ExTRI; PMID 11248700]
8. FOSL1+JUND complex induces transcription of [this gene product] [ExTRI; PMID 11248700]
9. FOSL2+JUN complex induces transcription of [this gene product] [ExTRI; PMID 11248700]
10. FOSL2+JUNB complex induces transcription of [this gene product] [ExTRI; PMID 11248700]
11. FOSL2+JUND complex induces transcription of [this gene product] [ExTRI; PMID 11248700]
12. FOS+JUN complex induces transcription of [this gene product] [ExTRI; PMID 11248700]
13. FOS+JUNB complex induces transcription of [this gene product] [ExTRI; PMID 11248700]
14. FOS+JUND complex induces transcription of [this gene product] [ExTRI; PMID 11248700]
15. FOXL2 (Forkhead box protein L2) induces transcription of [this gene product] [ExTRI, GEREDB; PMID 20650879]
16. JUN complex induces transcription of [this gene product] [ExTRI; PMID 11248700]
17. JUNB complex induces transcription of [this gene product] [ExTRI; PMID 11248700]
18. JUNB+JUND complex induces transcription of [this gene product] [ExTRI; PMID 11248700]
19. JUND complex induces transcription of [this gene product] [ExTRI; PMID 11248700]
20. JUN+JUNB complex induces transcription of [this gene product] [ExTRI; PMID 11248700]
21. JUN+JUND complex induces transcription of [this gene product] [ExTRI; PMID 11248700]
22. Transcription factors without a cited paper, each regulates transcription of [this gene product]: CTCF, EGR1, FOXA1, HNF4A [PAZAR, DoRothEA confidence D]; GATA3 [JASPAR, PAZAR, DoRothEA confidence C]

Target: MC2R
Identifier: Q01718
Protein name: Adrenocorticotropic hormone receptor